Inositol phosphate metabolism in Cryptobacterium sp. CAG:338 (metagenomic species pangenome msp_0595)
Subsystem of Gut microbiome atlas model msp_0595, a genome-scale metabolic model of Cryptobacterium sp. CAG:338 (metagenomic species pangenome msp_0595). It holds 3 reactions.
The model file names no subsystems; reactions are grouped by the subsystem or pathway that their identifiers have in BiGG, VMH, KEGG or MetaCyc, so a group may be only a fragment of its pathway.

- H2O + Inositol 1-phosphate → Phosphate + H+ + L-Inositol in the cytosol. myo-Inositol 1-phosphate phosphahydrolase (EC 3.1.3.25), no gene assigned.
- H2O + Inositol 4-phosphate → Phosphate + H+ + L-Inositol in the cytosol. myo-Inositol 4-phosphate phosphahydrolase (EC 3.1.3.25), no gene assigned.
- 2-Inosose → H2O + DKDI in the cytosol. 2,4,6/3,5-Pentahydroxycyclohexanone hydro-lyase (EC 4.2.1.44), no gene assigned.